Selenocysteinyl-tRNA(Sec) biosynthesis in Renibacterium salmoninarum ATCC 33209

Class: Aminoacyl-tRNA biosynthesis. Proteins placed by automatic annotation (unreviewed entries).

Sub-pathway: L-seryl-tRNA(Sec) from L-serine and tRNA(Sec)
Step 1 of 1: serine--tRNA ligase (EC 6.1.1.11). Genes: serS (RSal33209_3225, A9WUS1)
  tRNA(Ser) + L-serine + ATP = L-seryl-tRNA(Ser) + AMP + diphosphate + H(+) [RHEA:12292]
  tRNA(Sec) + L-serine + ATP = L-seryl-tRNA(Sec) + AMP + diphosphate + H(+) [RHEA:42580]
